A KEGG organism pathway
Organism: Rubrobacter radiotolerans (Prokaryotes > Bacteria > Actinomycetota > Rubrobacter)
Derived from the reference map by orthology, which does not show that the pathway is active here.

[Reactions]
  L-Glutamate => 2-Oxoglutarate. L-Glutamate + NAD+ + H2O <=> 2-Oxoglutarate + Ammonia + NADH + H+ (R00243, EC 1.4.1.2). Catalysed by glutamate dehydrogenase: RradSPS_0425.
  Taurine => 5-L-Glutamyl-taurine. (5-L-Glutamyl)-peptide + Taurine <=> Peptide + 5-L-Glutamyl-taurine (R01687, EC 2.3.2.2). Catalysed by gamma-glutamyltranspeptidase / glutathione hydrolase: RradSPS_1245, RradSPS_2270, RradSPS_2483.
  Taurine + Pyruvate <=> Sulfoacetaldehyde + L-Alanine (R05652, EC 2.6.1.77). Catalysed by taurine-pyruvate aminotransferase: RradSPS_2821.
  L-Alanine <=> Pyruvate. L-Alanine + NAD+ + H2O <=> Pyruvate + Ammonia + NADH + H+ (R00396, EC 1.4.1.1). Catalysed by alanine dehydrogenase: RradSPS_0342, RradSPS_1451, RradSPS_2820, RradSPS_2965.

Name of this pathway: Taurine and hypotaurine metabolism - Rubrobacter radiotolerans
KEGG pathway rrd00430
Class: Metabolism > Metabolism of other amino acids
